Subunit: DMD
Organism: Homo sapiens

Predicted complexes listed under this subunit:
1. DMD, LPAR6 [hu.MAP]
2. DMD, SNTB1, CTNNAL1 [hu.MAP2]
3. DTNB, DMD, SNTG2 [CFinder, Compleat]
4. DMD, UTRN, SNTB2, TAGAP, SNTG1, SNTG2 [hu.MAP3]
5. DTNB, DMD, SNTA1, SNTB2, SNTB1, SNTG2, CTNNAL1, DTNA [hu.MAP2]
6. ABCA1, DMD, UTRN, SNTA1, SNTB2, SNTB1, KCNJ12, PGM5, DTNA [CFinder, Compleat]
7. DTNB, DMD, UTRN, SNTA1, SNTB2, SNTB1, TAGAP, SNTG1, SNTG2, CTNNAL1, DTNA [hu.MAP3]
8. DTNB, DMD, LPAR6, UTRN, SNTA1, SNTB2, SNTB1, LONRF3, PAPOLG, SNTG2, CTNNAL1, DTNA [hu.MAP2]
9. DTNB, DMD, UTRN, SNTA1, SNTB2, SNTB1, INSYN1, TAGAP, SLAMF9, SNTG1, SNTG2, CTNNAL1, DTNA [hu.MAP3]